MapMan bin: Cell cycle organisation > germline development > gamete fusion > gamete adhesion factor (GEX2)
Species: Brassica oleracea
Database: MapMan bin assignment (PLAZA 5.0)
Identifier: 13.7.2.3
Parent bin: Cell cycle organisation > germline development > gamete fusion

Genes assigned to this bin (1):
- BolC2t11776H
